UDP-alpha-D-xylose biosynthesis in Arcticibacter tournemirensis

Class: Nucleotide-sugar biosynthesis. Proteins placed by automatic annotation (unreviewed entries).

Other members. Genes: F1649_11280 (A0A4Q0M638)
